MapMan bin: Protein biosynthesis > ribosome biogenesis > small ribosomal subunit (SSU) > SSU processome > pre-40S ribosomal subunit nuclear assembly > MPP10 module
Species: Oryza brachyantha
Database: MapMan bin assignment (PLAZA 5.0)
Identifier: 17.1.3.2.1.1
Parent bin: Protein biosynthesis > ribosome biogenesis > small ribosomal subunit (SSU) > SSU processome > pre-40S ribosomal subunit nuclear assembly
Child terms with annotated genes: Protein biosynthesis > ribosome biogenesis > small ribosomal subunit (SSU) > SSU processome > pre-40S ribosomal subunit nuclear assembly > MPP10 module > assembly factor (Imp3) (1); Protein biosynthesis > ribosome biogenesis > small ribosomal subunit (SSU) > SSU processome > pre-40S ribosomal subunit nuclear assembly > MPP10 module > assembly factor (Imp4) (1); Protein biosynthesis > ribosome biogenesis > small ribosomal subunit (SSU) > SSU processome > pre-40S ribosomal subunit nuclear assembly > MPP10 module > assembly factor (Mpp10) (2)

Protein biosynthesis > ribosome biogenesis > small ribosomal subunit (SSU) > SSU processome > pre-40S ribosomal subunit nuclear assembly > MPP10 module > assembly factor (Imp3) (1):
LOC102723046

Protein biosynthesis > ribosome biogenesis > small ribosomal subunit (SSU) > SSU processome > pre-40S ribosomal subunit nuclear assembly > MPP10 module > assembly factor (Imp4) (1):
LOC102714577

Protein biosynthesis > ribosome biogenesis > small ribosomal subunit (SSU) > SSU processome > pre-40S ribosomal subunit nuclear assembly > MPP10 module > assembly factor (Mpp10) (2):
LOC102714133, LOC102720928
